Organism: Populus trichocarpa
Source: PoplarCyc Gramene table (computationally predicted pathway/genome database)
The source copy stores no step order; order and directions below are inferred from shared metabolites.

Reaction steps:
1. pheophorbide a + dioxygen + 2 reduced ferredoxin [iron-sulfur] cluster + 2 H+ => red chlorophyll catabolite + 2 oxidized ferredoxin [iron-sulfur] cluster (EC 1.14.15.17)
   enzyme: pheophorbide a oxygenase, encoded by GDPS-50182, GDPS-49363, GDPS-45823, GDPS-49364, GDPS-48754, GDPS-53796, GDPS-53678, GDPS-47564, GDPS-45538, GDPS-49737, GDPS-53978, GDPS-53784, GDPS-45670
2. red chlorophyll catabolite + 2 reduced ferredoxin [iron-sulfur] cluster + 2 H+ => primary fluorescent chlorophyll catabolite + 2 oxidized ferredoxin [iron-sulfur] cluster (EC 1.3.7.12)
   enzyme: red chlorophyll catabolite reductase, encoded by GDPS-49758, GDPS-49720, GDPS-53991
3. chlorophyll a + H2O => H+ + chlorophyllide a + phytol (EC 3.1.1.14)
   enzyme: chlorophyllase, encoded by GDPS-49070, GDPS-45872, GDPS-52795

Genes (19): GDPS-50182, GDPS-49363, GDPS-45823, GDPS-49364, GDPS-48754, GDPS-53796, GDPS-53678, GDPS-47564, GDPS-45538, GDPS-49737, GDPS-53978, GDPS-53784, GDPS-45670, GDPS-49758, GDPS-49720, GDPS-53991, GDPS-49070, GDPS-45872, GDPS-52795

This is the pathway chlorophyll a degradation I

Identifier: PWY-5098
Pathway class: Chlorophyll a Degradation
Evidence in the reference record: computational

Summary (from the reference record of this pathway):
General Information: Chlorophyll degradation, corresponding to the loss of green color, is an integral part of leaf senescence and fruit ripening [PMID 16113212, 15012204, 10767575, 12675736]. Chlorophyll degradation occurs in plastids and is divided into early steps which are common to all plants and lead to the production of a colourless, blue-fluorescing intermediate (primary fluorescent chlorophyll catabolite or pFCC) via the formation of a red chlorophyll catabolite (RCC). The final steps of chlorophyll catabolism are species-specific and involve a diversity of modifications of pFCC before the catabolites are finally stored in the vacuole in the form of NCCs [PMID 15012204, 16448336]. NCCs share a common tetrapyrrolic skeleton with an oxygenolytically opened porphyrin macrocycle, with peripheral, species-specific modification at several side chains within different NCCs. The final conversion of modified FCCs to NCCs is a non-enzymatic reaction catalyzed by the acidic vacuolar pH. Enzymatic steps: One of the first step of chlorophyll degradation is dephytylation, or removal of the phytol moiety of the compound. A substantial portion of this phytol remains esterified with fatty acids and with acetic acid, whilst the rest is photooxidatively converted into various isoprenoid compounds. This step is catalyzed by chlorophyllases which have been described in several plants species (for review see [PMID 16448336]) and acts primarily on chlorophyll a. The second enzyme of the pathway, Mg dechelatase, remains elusive. This enzyme catalyzes the release of Mg2+ from chlorophyllide a in exchange from two protons to form pheophorbide a. Since the purification of the protein has been unsuccessful and has led to the detection of a low-molecular-weight compound rather than a protein, the removal of Mg2+ from chlorophyllide a has been postulated to be performed by a 'Mg-dechelating substance', or MCS. It is uncertain whether MCS represents an active cofactor of Mg-dechelatase. The structure of either Mg-dechelatase or MCS remains to be determined [PMID 16448336]. The next two steps are decisive in the loss of green colour. The ring-opening of, and production of the first identifiable colourless product pFCC from pheophorbide a requires two proteins from gerontoplasts membranes and stroma. Opening of the ring through oxygenolysis of pheophorbide a is catalyzed by the membrane-localized, nonheme iron-containing monooxygenase, pheophorbide a oxygenase (PaO) which yields red bilin RCC. This compound is channeled to RCCR which further reduces it to form pFCC. Both enzymes use reduced ferredoxin as immediate electron donor[PMID 15012204].
